Organism: Davidia involucrata
Source: MapMan bin assignment (PLAZA 5.0)

Polypeptide (2):
Dinv39922, Dinv26058

Receptor (5):
Dinv06855 Dinv17359 Dinv26983 Dinv27933 Dinv40605

MapMan bin: Phytohormone action > signalling peptides > NCRP (non-cysteine-rich-peptide) category > IDL-peptide activity
Identifier: 11.10.1.5
Parent bin: Phytohormone action > signalling peptides > NCRP (non-cysteine-rich-peptide) category
Child terms with annotated genes: Phytohormone action > signalling peptides > NCRP (non-cysteine-rich-peptide) category > IDL-peptide activity > IDA/IDL-precursor polypeptide (2); Phytohormone action > signalling peptides > NCRP (non-cysteine-rich-peptide) category > IDL-peptide activity > IDA/IDL-peptide receptor (HAESA) (5)
